Polyprenyl Metabolism in Streptomyces olivaceus NRRL B 3009
Subsystem of EMBL GEMs Streptomyces olivaceus NRRL B 3009, a genome-scale metabolic model of Streptomyces olivaceus NRRL B 3009. It holds 5 reactions and 2 genes.
The model file names no subsystems; reactions are grouped by the subsystem or pathway that their identifiers have in BiGG, VMH, KEGG or MetaCyc, so a group may be only a fragment of its pathway.

1. DCPDPS
   Farnesyl diphosphate + 7 Isopentenyl diphosphate -> 7 Diphosphate + (E,E,E,E,E,E,E,Z,Z) Decaprenyl diphosphate  (cytosol)

2. UDPDPS2
   Isopentenyl diphosphate + (E,E,E,E,E,E,E,Z,Z) Decaprenyl diphosphate -> Diphosphate + Undecaprenyl diphosphate  (cytosol)
   Genes: FYC74_RS25745

3. Decaprenyl synthase, EC 2.5.1.91
   Farnesyl diphosphate + 7 Isopentenyl diphosphate -> 7 Diphosphate + All trans Decaprenyl diphosphate  (cytosol)

4. Undecaprenyl-diphosphate synthase
   Isopentenyl diphosphate + All trans Decaprenyl diphosphate -> Diphosphate + Undecaprenyl diphosphate  (cytosol)
   Genes: FYC74_RS25745

5. 2C-methyl-D-erythritol 2,4 cyclodiphosphate dehydratase
   2-C-methyl-D-erythritol 2,4-cyclodiphosphate + H+ -> 1-hydroxy-2-methyl-2-(E)-butenyl 4-diphosphate + H2O  (cytosol)
   Genes: WP_031042722.1

Genes: WP_031042722.1, FYC74_RS25745